Calvin cycle in Litoreibacter roseus

Class: Carbohydrate biosynthesis. Proteins placed by automatic annotation (unreviewed entries).

Other members. Genes: KIN_13830 (A0A6N6JG02)
